Cell wall organisation > sporopollenin > biosynthesis > transcriptional key regulator (MS188)
Petunia axillaris, MapMan bin assignment (PLAZA 5.0)

Identifier: 21.8.1.2
Parent bin: Cell wall organisation > sporopollenin > biosynthesis

Genes assigned to this bin (1):
- Peaxi162Scf03974g00003
